SRR22360817_bin.21 (ParkinsonLab/Chicken_microbiome): formaldehyde assimilation II (assimilatory RuMP Cycle)
Organism: Candidatus Gallimonas intestinavium
22 reactions and 4 genes.

1. ATP:D-fructose-6-phosphate 1-phosphotransferase (rxn00545_c0), EC 2.7.1.11
   ATP + D-fructose-6-phosphate → H+ + ADP + D-fructose-1,6-bisphosphate  (cytosol)
   Genes: k141_189432_300_1256 or k141_71374_14425_13367

2. D-fructose-1,6-bisphosphate D-glyceraldehyde-3-phosphate-lyase (glycerone-phosphate-forming) (rxn00786_c0), EC 4.1.2.13, 4.1.2.7
   D-fructose-1,6-bisphosphate ⇌ Glyceraldehyde3-phosphate + Glycerone-phosphate  (cytosol)
   Genes: k141_77390_1274_348

3. Sedoheptulose 1,7-bisphosphate D-glyceraldehyde-3-phosphate-lyase (rxn01334_c0), EC 4.1.2.13, 4.1.2.7
   Sedoheptulose 1,7-bisphosphate ⇌ Glycerone-phosphate + D-Erythrose4-phosphate  (cytosol)
   Genes: k141_77390_1274_348

4. D-Fructose 1-phosphate D-glyceraldehyde-3-phosphate-lyase (rxn01870_c0), EC 4.1.2.13, 4.1.2.7
   D-fructose-1-phosphate ⇌ Glycerone-phosphate + D-Glyceraldehyde  (cytosol)
   Genes: k141_77390_1274_348

5. beta-D-fructose-1,6-bisphosphate D-glyceraldehyde-3-phosphate-lyase (glycerone-phosphate-forming) (rxn15116_c0), EC 4.1.2.13, 4.1.2.7
   1,6-di-O-phosphonato-beta-D-fructofuranose ⇌ Glyceraldehyde3-phosphate + Glycerone-phosphate  (cytosol)
   Genes: k141_77390_1274_348

6. CTP:D-fructose-6-phosphate 1-phosphotransferase (rxn00554_c0), EC 2.7.1.11
   CTP + D-fructose-6-phosphate → H+ + CDP + D-fructose-1,6-bisphosphate  (cytosol)
   Genes: k141_189432_300_1256 or k141_71374_14425_13367

7. UTP:D-fructose-6-phosphate 1-phosphotransferase (rxn00556_c0), EC 2.7.1.11
   UTP + D-fructose-6-phosphate → H+ + UDP + D-fructose-1,6-bisphosphate  (cytosol)
   Genes: k141_189432_300_1256 or k141_71374_14425_13367

8. ITP:D-fructose-6-phosphate 1-phosphotransferase (rxn00557_c0), EC 2.7.1.11
   ITP + D-fructose-6-phosphate → H+ + IDP + D-fructose-1,6-bisphosphate  (cytosol)
   Genes: k141_189432_300_1256 or k141_71374_14425_13367

9. D-Ribulose-5-phosphate 3-epimerase (rxn01116_c0), EC 5.1.3.1
   D-Ribulose5-phosphate ⇌ D-Xylulose5-phosphate  (cytosol)
   Genes: k141_55713_1280_1924

10. ATP:Sedoheptulose 7-phosphate 1-phosphotransferase (rxn01343_c0), EC 2.7.1.11
   ATP + Sedoheptulose7-phosphate → H+ + ADP + Sedoheptulose 1,7-bisphosphate  (cytosol)
   Genes: k141_189432_300_1256 or k141_71374_14425_13367

11. CTP:Sedoheptulose 7-phosphate 1-phosphotransferase (rxn01346_c0), EC 2.7.1.11
   CTP + Sedoheptulose7-phosphate → H+ + CDP + Sedoheptulose 1,7-bisphosphate  (cytosol)
   Genes: k141_189432_300_1256 or k141_71374_14425_13367

12. UTP:Sedoheptulose 7-phosphate 1-phosphotransferase (rxn01347_c0), EC 2.7.1.11
   UTP + Sedoheptulose7-phosphate → H+ + UDP + Sedoheptulose 1,7-bisphosphate  (cytosol)
   Genes: k141_189432_300_1256 or k141_71374_14425_13367

13. ITP:Sedoheptulose 7-phosphate 1-phosphotransferase (rxn01348_c0), EC 2.7.1.11
   ITP + Sedoheptulose7-phosphate → H+ + IDP + Sedoheptulose 1,7-bisphosphate  (cytosol)
   Genes: k141_189432_300_1256 or k141_71374_14425_13367

14. ATP:D-tagatose-6-phosphate 1-phosphotransferase (rxn02314_c0), EC 2.7.1.11
   ATP + D-Tagatose 6-phosphate → H+ + ADP + D-Tagatose 1,6-biphosphate  (cytosol)
   Genes: k141_189432_300_1256 or k141_71374_14425_13367

15. CTP:D-Tagatose 6-phosphate 1-phosphotransferase (rxn02315_c0), EC 2.7.1.11
   CTP + D-Tagatose 6-phosphate → H+ + CDP + D-Tagatose 1,6-biphosphate  (cytosol)
   Genes: k141_189432_300_1256 or k141_71374_14425_13367

16. UTP:D-Tagatose 6-phosphate 1-phosphotransferase (rxn02316_c0), EC 2.7.1.11
   UTP + D-Tagatose 6-phosphate → H+ + UDP + D-Tagatose 1,6-biphosphate  (cytosol)
   Genes: k141_189432_300_1256 or k141_71374_14425_13367

17. ITP:D-Tagatose 6-phosphate 1-phosphotransferase (rxn02317_c0), EC 2.7.1.11
   ITP + D-Tagatose 6-phosphate → H+ + IDP + D-Tagatose 1,6-biphosphate  (cytosol)
   Genes: k141_189432_300_1256 or k141_71374_14425_13367

18. CTP:D-fructose-6-phosphate 1-phosphotransferase (rxn15063_c0), EC 2.7.1.11
   CTP + 6-O-phosphonato-beta-D-fructofuranose → H+ + CDP + 1,6-di-O-phosphonato-beta-D-fructofuranose  (cytosol)
   Genes: k141_189432_300_1256 or k141_71374_14425_13367

19. UTP:D-fructose-6-phosphate 1-phosphotransferase (rxn15065_c0), EC 2.7.1.11
   UTP + 6-O-phosphonato-beta-D-fructofuranose → H+ + UDP + 1,6-di-O-phosphonato-beta-D-fructofuranose  (cytosol)
   Genes: k141_189432_300_1256 or k141_71374_14425_13367

20. ITP:D-fructose-6-phosphate 1-phosphotransferase (rxn15066_c0), EC 2.7.1.11
   ITP + 6-O-phosphonato-beta-D-fructofuranose → H+ + IDP + 1,6-di-O-phosphonato-beta-D-fructofuranose  (cytosol)
   Genes: k141_189432_300_1256 or k141_71374_14425_13367

21. ATP:D-fructose-6-phosphate 1-phosphotransferase (rxn15493_c0), EC 2.7.1.11
   ATP + 6-O-phosphonato-beta-D-fructofuranose → H+ + ADP + 1,6-di-O-phosphonato-beta-D-fructofuranose  (cytosol)
   Genes: k141_189432_300_1256 or k141_71374_14425_13367

22. Ribulose Phosphate 3 Epimerase (rxn33862_c0), EC 5.1.3.1
   L-ribulose-5-phosphate ⇌ L-Xylulose 5-phosphate  (cytosol)
   Genes: k141_55713_1280_1924